EMBL GEMs Balneatrix alpica DSM 16621: Glyoxylate Metabolism
Organism: Balneatrix alpica DSM 16621
4 reactions and 3 genes.
The model file names no subsystems; reactions are grouped by the subsystem or pathway that their identifiers have in BiGG, VMH, KEGG or MetaCyc, so a group may be only a fragment of its pathway.

- 2 Glyoxylate + H+ => 2-Hydroxy-3-oxopropanoate + CO2 in the cytosol. Glyoxalate carboligase (EC 4.1.1.47), encoded by WP_027311755.1.
- ATP + (R)-Glycerate => 3-Phospho-D-glycerate + ADP + H+ in the cytosol. Glycerate kinase (EC 2.7.1.31), encoded by WP_027314290.1.
- Glyoxylate + H+ + NADH => Glycolate + NAD+ in the cytosol. Glycolate dehydrogenase (NAD) (EC 1.1.1.79), encoded by WP_035461664.1.
- Glyoxylate + H+ + NADPH => Glycolate + NADP+ in the cytosol. Glycolate dehydrogenase (NADP) (EC 1.1.1.79), encoded by WP_035461664.1.